Organism: Carpinus fangiana
Source: MapMan bin assignment (PLAZA 5.0)

Genes assigned to this bin (2):
- Cfa022159
- Cfa003960

MapMan bin: Cellular respiration > tricarboxylic acid cycle > mitochondrial NAD-dependent malic enzyme
Identifier: 2.3.9
Parent bin: Cellular respiration > tricarboxylic acid cycle
